A KEGG organism pathway
Organism: Deinococcus psychrotolerans (Prokaryotes > Bacteria > Deinococcota > Deinococcus)
Genes are placed on KEGG's reference pathway by orthology. The organism may not use every step.

[Reactions]
- Malonyl-CoA + Acyl-carrier protein => Malonyl-[acyl-carrier protein]. Malonyl-CoA + Acyl-carrier protein <=> CoA + Malonyl-[acyl-carrier protein] (R01626, EC 2.3.1.39). Catalysed by [acyl-carrier-protein] S-malonyltransferase: fabD (EHF33_07925).
- Apo-[acyl-carrier protein] => Acyl-carrier protein. CoA + Apo-[acyl-carrier protein] <=> Adenosine 3',5'-bisphosphate + Acyl-carrier protein (R01625, EC 2.7.8.7). Catalysed by holo-[acyl-carrier protein] synthase: EHF33_12085.

[Other genes on the map]
- EHF33_09070: fatty acid desaturase [K03921; EC 1.14.19.2, 1.14.19.11, 1.14.19.26]

The pathway described above: Mycolic acid biosynthesis - Deinococcus psychrotolerans
KEGG pathway dph00074
Class: Metabolism > Lipid metabolism
